UDP-alpha-D-glucuronate biosynthesis in Chinchilla lanigera

Class: Nucleotide-sugar biosynthesis. Proteins placed by automatic annotation (unreviewed entries).

Sub-pathway: UDP-alpha-D-glucuronate from UDP-alpha-D-glucose
Step 1 of 1: UDP-glucose 6-dehydrogenase (EC 1.1.1.22). Genes: UGDH (A0A8C2UP74)
  UDP-alpha-D-glucose + 2 NAD(+) + H2O = UDP-alpha-D-glucuronate + 2 NADH + 3 H(+) [RHEA:23596]
